MapMan bin: Photosynthesis > photophosphorylation > chlororespiration > NADH dehydrogenase-like (NDH) complex > assembly and maintenance > Cpn60 chaperonin heterodimer > subunit alpha
Species: Micromonas commoda
Database: MapMan bin assignment (PLAZA 5.0)
Identifier: 1.1.8.1.6.2.1
Parent bin: Photosynthesis > photophosphorylation > chlororespiration > NADH dehydrogenase-like (NDH) complex > assembly and maintenance > Cpn60 chaperonin heterodimer

Genes assigned to this bin (1):
- MCO11G249
